A0A1D6JWJ0
Organism: Zea mays

Receptors in cell-cell communication lists:
A0A3L6E1H9: listed by PlantPhoneDB; from orthologs
LOC103633392: listed by PlantPhoneDB; from orthologs